Organism: Hordeum vulgare
Source: MapMan bin assignment (PLAZA 5.0)

Component (5):
Horvu_MOREX_1H01G365600, Horvu_MOREX_2H01G238400, Horvu_MOREX_3H01G636300, Horvu_MOREX_3H01G636700, Horvu_MOREX_4H01G039200

GTPase component (1):
Horvu_MOREX_2H01G080200

MapMan bin: Protein biosynthesis > mRNA quality control > NMD Nonsense-Mediated Decay > eRF1-eRF3 aberrant mRNA detection complex
Identifier: 17.3.2.1
Parent bin: Protein biosynthesis > mRNA quality control > NMD Nonsense-Mediated Decay
Child terms with annotated genes: Protein biosynthesis > mRNA quality control > NMD Nonsense-Mediated Decay > eRF1-eRF3 aberrant mRNA detection complex > component eRF1 (5); Protein biosynthesis > mRNA quality control > NMD Nonsense-Mediated Decay > eRF1-eRF3 aberrant mRNA detection complex > GTPase component eRF3 (1)
